# RNA biosynthesis > RNA polymerase II-dependent transcription > transcription co-activation > MEDIATOR complex > other components

Organism: Zea mays
Source: MapMan bin assignment (PLAZA 5.0)

RNA biosynthesis > RNA polymerase II-dependent transcription > transcription co-activation > MEDIATOR complex > other components > component MED25 (2):
LOC103647359 LOC103648198

RNA biosynthesis > RNA polymerase II-dependent transcription > transcription co-activation > MEDIATOR complex > other components > component MED26 (3):
- LOC100278816 (putative mediator of RNA polymerase II transcription subunit 26b)
- LOC100501416 (uncharacterized LOC100501416)
- Zm00001eb110330

RNA biosynthesis > RNA polymerase II-dependent transcription > transcription co-activation > MEDIATOR complex > other components > component MED34 (1):
LOC100382802

Identifier: 15.3.4.4.5
Parent bin: RNA biosynthesis > RNA polymerase II-dependent transcription > transcription co-activation > MEDIATOR complex
Child terms with annotated genes: RNA biosynthesis > RNA polymerase II-dependent transcription > transcription co-activation > MEDIATOR complex > other components > component MED25 (2); RNA biosynthesis > RNA polymerase II-dependent transcription > transcription co-activation > MEDIATOR complex > other components > component MED26 (3); RNA biosynthesis > RNA polymerase II-dependent transcription > transcription co-activation > MEDIATOR complex > other components > component MED34 (1)
